Organism: Alloyangia pacifica. Proteins placed by automatic annotation (unreviewed entries).

Sub-pathway: heme O from protoheme
Step 1 of 1: heme o synthase (EC 2.5.1.141). Genes: ctaB (SAMN04488050_106144, A0A1I6TKH4)
  heme b + (2E,6E)-farnesyl diphosphate + H2O = Fe(II)-heme o + diphosphate [RHEA:28070]

Pathway: heme O biosynthesis (porphyrin-containing compound metabolism) in Alloyangia pacifica.
